Fatty Acid Metabolism in Hyphomonas adhaerens MHS 3
Subsystem of EMBL GEMs Hyphomonas adhaerens MHS 3, a genome-scale metabolic model of Hyphomonas adhaerens MHS 3. It holds 4 reactions and 1 gene.
The model file names no subsystems; reactions are grouped by the subsystem or pathway that their identifiers have in BiGG, VMH, KEGG or MetaCyc, so a group may be only a fragment of its pathway.

1. PLCD
   H2O + Phosphatidyl 1D myo inositol → 1,2-Diacyl-sn-glycerol (dihexadecanoyl, n-C16:0) + H+ + 1D-myo-Inositol 1-phosphate  (cytosol)
   Genes: WP_035570797.1

2. PLIPA1E160, EC 3.1.1.32
   H2O + Phosphatidylethanolamine (dihexadecanoyl, n-C16:0) → 2-Acyl-sn-glycero-3-phosphoethanolamine (n-C16:0) + H+ + Hexadecanoate (n-C16:0)  (cytosol)

3. PLIPA1E180, EC 3.1.1.32
   H2O + Phosphatidylethanolamine (dioctadecanoyl, n-C18:0) → 2-Acyl-sn-glycero-3-phosphoethanolamine (n-C18:0) + H+ + Octadecanoate (n-C18:0)  (cytosol)

4. FAS200
   3 H+ + Malonyl-CoA + 2 NADPH + Octadecanoate (n-C18:0) → CO2 + CoA + H2O + 2 NADP+ + Arachidic acid  (cytosol)